MapMan bin: Cellular respiration > oxidative phosphorylation > cytochrome c reductase complex > peptidase component MPP heterodimer > subunit alpha
Species: Lupinus albus
Database: MapMan bin assignment (PLAZA 5.0)
Identifier: 2.4.3.3.1
Parent bin: Cellular respiration > oxidative phosphorylation > cytochrome c reductase complex > peptidase component MPP heterodimer

Genes assigned to this bin (5):
Lalb_Chr25g0280441, Lalb_Chr05g0223441, Lalb_Chr09g0331671, Lalb_Chr04g0262991, Lalb_Chr01g0013211
